Target: Rln3
Organism: Rattus norvegicus (translated from human by orthology)
Identifier: Q8BFS3
Protein name: Relaxin-3

Regulation collected from pathway and interaction resources:
1. E2f4 regulates transcription of Rln3 [HTRIdb; PMID 17531812]